Glycolysis / Gluconeogenesis in Listeria innocua serovar 6a (strain CLIP 11262)
Subsystem of Path2Models BMID000000141186, a genome-scale metabolic model of Listeria innocua serovar 6a (strain CLIP 11262). It holds 40 reactions and 53 genes.
The model assigns no subsystems; reactions are grouped by the KEGG pathway of their KEGG reaction, so a group may be only a fragment of its pathway. Arrows are two-way because the pipeline did not curate directions.

1. D-fructose-1,6-bisphosphate D-glyceraldehyde-3-phosphate-lyase (glycerone-phosphate-forming) (MNXR2184_i), EC 4.1.2.13
   D-fructofuranose 1,6-bisphosphate(4-) ⇌ D-glyceraldehyde 3-phosphate + glycerone phosphate  (intracellular)
   Genes: LIN_RS01985 [lin0378] or LIN_RS11520 [lin2238] or LIN_RS11525 [lin2239]

2. D-glyceraldehyde-3-phosphate:NAD+ oxidoreductase (phosphorylating) (MNXR2549_i), EC 1.2.1.12, 1.2.1.13, 1.2.1.59
   H(+) + NADH(2-) + 3-phosphonato-D-glyceroyl phosphate(4-) ⇌ D-glyceraldehyde 3-phosphate + NAD(+) + phosphate  (intracellular)
   Genes: gap [lin2553]

3. D-glyceraldehyde-3-phosphate aldose-ketose-isomerase (MNXR5115_i), EC 5.3.1.1
   glycerone phosphate ⇌ D-glyceraldehyde 3-phosphate  (intracellular)
   Genes: LIN_RS01915 [lin0364] or tpiA [lin2551]

4. D-glyceraldehyde-3-phosphate:NADP+ oxidoreductase (phosphorylating) (MNXR2550_i), EC 1.2.1.13, 1.2.1.59
   H(+) + 3-phosphonato-D-glyceroyl phosphate(4-) + NADPH ⇌ NADP(+) + D-glyceraldehyde 3-phosphate + phosphate  (intracellular)
   Genes: gap [lin2553]

5. Ethanol:NADP+ oxidoreductase (MNXR649_i), EC 1.1.1.1, 1.1.1.184, 1.1.1.191, 1.1.1.2, 1.1.1.21, 1.1.1.215, 1.1.1.263, 1.1.1.265, 1.1.1.283, 1.1.1.71, 1.1.1.72, 1.1.1.79, 1.1.1.91
   H(+) + NADPH + acetaldehyde ⇌ ethanol + NADP(+)  (intracellular)
   Genes: lap [lin1675]

6. ethanol:NAD+ oxidoreductase (MNXR648_i), EC 1.1.1.1, 1.1.1.6, 1.1.1.71, 1.1.1.78
   H(+) + NADH(2-) + acetaldehyde ⇌ ethanol + NAD(+)  (intracellular)
   Genes: lap [lin1675]

7. ethanol:cytochrome c oxidoreductase (MNXR59803_i), EC 1.1.2.8
   2 H(+) + 2 ferrocytochrome c + acetaldehyde ⇌ 2 ferricytochrome c + ethanol  (intracellular)
   Genes: lap [lin1675]

8. ethanol:cytochrome c oxidoreductase (MNXR61040_i), EC 1.1.2.7
   2 H(+) + 2 a reduced cytochrome cL + acetaldehyde ⇌ ethanol + 2 Cytochrome cL  (intracellular)
   Genes: lap [lin1675]

9. (S)-Lactate:NAD+ oxidoreductase (MNXR3215_i), EC 1.1.1.27
   H(+) + NADH(2-) + pyruvate ⇌ (S)-lactate + NAD(+)  (intracellular)
   Genes: LIN_RS01225 [lin0242] or LIN_RS07990 [lin1569] or LIN_RS09040 [lin1775]

10. enzyme N6-(dihydrolipoyl)lysine:NAD+ oxidoreductase (MNXR60456_i), EC 1.8.1.4
   H(+) + NADH(2-) + Enzyme N6-(lipoyl)lysine ⇌ dihydrolipoylprotein + NAD(+)  (intracellular)
   Genes: lpdA [lin1047] or lpdA [lin1408] or LIN_RS07190 [lin1409] or LIN_RS07195 [lin1410] or LIN_RS07200 [lin1411] or pdhA [lin1044] or LIN_RS05335 [lin1045] or LIN_RS05340 [lin1046]

11. acetyl-CoA:enzyme N6-(dihydrolipoyl)lysine S-acetyltransferase (MNXR15075_i), EC 2.3.1.12
   dihydrolipoylprotein + acetyl-CoA(4-) ⇌ CoA + [Dihydrolipoyllysine-residue acetyltransferase] S-acetyldihydrolipoyllysine  (intracellular)
   Genes: LIN_RS05340 [lin1046] or pdhA [lin1044] or LIN_RS05335 [lin1045] or lpdA [lin1047] or lpdA [lin1408]

12. R03270 (MNXR59470_i), EC 1.2.4.1
   H(+) + [Dihydrolipoyllysine-residue acetyltransferase] S-acetyldihydrolipoyllysine + Thiamine diphosphate ⇌ 2-Hydroxyethyl-ThPP + Enzyme N6-(lipoyl)lysine  (intracellular)
   Genes: pdhA [lin1044] or LIN_RS05335 [lin1045] or LIN_RS05340 [lin1046] or lpdA [lin1047] or lpdA [lin1408]

13. pyruvate:thiamin diphosphate acetaldehydetransferase (decarboxylating) (MNXR59103_i), EC 1.2.4.1, 2.2.1.6, 4.1.1.1
   H(+) + H(+) + pyruvate + Thiamine diphosphate ⇌ CO(2) + 2-Hydroxyethyl-ThPP  (intracellular)
   Genes: pdhA [lin1044] or LIN_RS05335 [lin1045] or ilvB [lin2091] or ilvN [lin2092] or alsS [lin2114] or LIN_RS05340 [lin1046] or lpdA [lin1047] or lpdA [lin1408]

14. pyruvate:ferredoxin 2-oxidoreductase (CoA-acetylating) (MNXR56605_i), EC 1.2.7.-, 1.2.7.1
   H(+) + CO(2) + reduced ferredoxin + acetyl-CoA(4-) ⇌ CoA + oxidized ferredoxin + pyruvate  (intracellular)
   Genes: pdhA [lin1044] or LIN_RS05335 [lin1045] or LIN_RS05340 [lin1046] or lpdA [lin1047] or lpdA [lin1408] or pflB [lin1443] or pflB [lin2031] or nifJ [lin0824]

15. ATP:pyruvate 2-O-phosphotransferase (MNXR4545_i), EC 2.7.1.40
   pyruvate + ATP ⇌ H(+) + ADP + phosphoenolpyruvate  (intracellular)
   Genes: pyk [lin1605] or ndk [lin2043] or lin0432

16. 2-phospho-D-glycerate hydro-lyase (phosphoenolpyruvate-forming) (MNXR1898_i), EC 4.2.1.11
   H2O + phosphoenolpyruvate ⇌ 2-phospho-D-glycerate  (intracellular)
   Genes: eno [lin2549]

17. 2-Phospho-D-glycerate 2,3-phosphomutase (MNXR4195_i), EC 5.4.2.1, 5.4.2.4
   3-phospho-D-glycerate ⇌ 2-phospho-D-glycerate  (intracellular)
   Genes: LIN_RS01560 [lin0293] or LIN_RS02680 [lin0517] or LIN_RS02920 [lin0565] or LIN_RS02925 [lin0566] or LIN_RS04645 [lin0907] or LIN_RS06165 [lin1208] or gpmA [lin2308] or gpmI [lin2550]

18. ATP:D-fructose-6-phosphate 1-phosphotransferase (MNXR39694_i), EC 2.7.1.11
   H(+) + D-fructofuranose 1,6-bisphosphate(4-) + ADP ⇌ ATP + beta-D-fructofuranose 6-phosphate(2-)  (intracellular)
   Genes: pfkA [lin1606] or LIN_RS04230 [lin0825]

19. D-Fructose-1,6-bisphosphate 1-phosphohydrolase (MNXR39683_i), EC 3.1.3.11
   H2O + D-fructofuranose 1,6-bisphosphate(4-) ⇌ beta-D-fructofuranose 6-phosphate(2-) + phosphate  (intracellular)
   Genes: LIN_RS04230 [lin0825] or pfkA [lin1606]

20. alpha-D-Glucose 6-phosphate ketol-isomerase (MNXR35757_i), EC 5.3.1.9
   beta-D-fructofuranose 6-phosphate(2-) ⇌ alpha-D-glucose 6-phosphate(2-)  (intracellular)
   Genes: LIN_RS12765 [lin2466]

21. Protein-N(pai)-phosphohistidine:sugar N(pai)-phosphotransferase (MNXR15133_i), EC 2.7.1.69
   2 H(+) + alpha-D-glucose 6-phosphate(2-) + Protein histidine ⇌ D-glucopyranose + Protein N(pi)-phospho-L-histidine  (intracellular)
   Genes: LIN_RS05190 [lin1016]

22. Protein-N(pai)-phosphohistidine:sugar N(pai)-phosphotransferase (MNXR15929_i), EC 2.7.1.69
   2 H(+) + arbutin 6-phosphate + Protein histidine ⇌ hydroquinone O-beta-D-glucopyranoside + Protein N(pi)-phospho-L-histidine  (intracellular)
   Genes: LIN_RS05190 [lin1016]

23. Protein-N(pai)-phosphohistidine:sugar N(pai)-phosphotransferase (MNXR59641_i), EC 2.7.1.69
   2 H(+) + salicin-6-phosphate + Protein histidine ⇌ salicin + Protein N(pi)-phospho-L-histidine  (intracellular)
   Genes: LIN_RS05190 [lin1016]

24. alpha-D-Glucose 1-phosphate 1,6-phosphomutase (MNXR34277_i), EC 5.4.2.10, 5.4.2.2, 5.4.2.5, 5.4.2.6, 5.4.2.8
   alpha-D-glucose 6-phosphate(2-) ⇌ alpha-D-glucose 1-phosphate(2-)  (intracellular)
   Genes: LIN_RS13565 [lin2618]

25. alpha-D-Glucose 6-phosphate ketol-isomerase (MNXR6501_i), EC 5.1.3.15, 5.3.1.9
   alpha-D-glucose 6-phosphate(2-) ⇌ beta-D-glucose 6-phosphate(2-)  (intracellular)
   Genes: LIN_RS12765 [lin2466]

26. D-glucose-6-phosphate aldose-ketose-isomerase (MNXR31472_i), EC 5.3.1.9
   beta-D-fructofuranose 6-phosphate(2-) ⇌ beta-D-glucose 6-phosphate(2-)  (intracellular)
   Genes: LIN_RS12765 [lin2466]

27. ATP:beta-D-glucose 6-phosphotransferase (MNXR5673_i), EC 2.7.1.1, 2.7.1.2
   H(+) + beta-D-glucose 6-phosphate(2-) + ADP ⇌ beta-D-glucose + ATP  (intracellular)
   Genes: LIN_RS07025 [lin1376]

28. D-glucose 1-epimerase (MNXR6549_i), EC 5.1.3.3
   beta-D-glucose ⇌ alpha-D-glucose  (intracellular)
   Genes: LIN_RS13570 [lin2619]

29. ATP:alpha-D-glucose 6-phosphotransferase (MNXR14890_i), EC 2.7.1.1, 2.7.1.2
   H(+) + alpha-D-glucose 6-phosphate(2-) + ADP ⇌ ATP + alpha-D-glucose  (intracellular)
   Genes: LIN_RS07025 [lin1376]

30. alpha-D-Glucose 6-phosphate phosphohydrolase (MNXR14892_i), EC 3.1.3.9
   H2O + alpha-D-glucose 6-phosphate(2-) ⇌ phosphate + alpha-D-glucose  (intracellular)
   Genes: LIN_RS07025 [lin1376]

31. Polyphosphate:D-glucose 6-phosphotransferase (MNXR14977_i), EC 2.7.1.63
   an oligophosphate + alpha-D-glucose ⇌ an oligophosphate + alpha-D-glucose 6-phosphate(2-)  (intracellular)
   Genes: LIN_RS07025 [lin1376]

32. Polyphosphate:D-glucose 6-phosphotransferase (MNXR14975_i), EC 2.7.1.63
   beta-D-glucose + an oligophosphate ⇌ an oligophosphate + beta-D-glucose 6-phosphate(2-)  (intracellular)
   Genes: LIN_RS07025 [lin1376]

33. Arbutin 6-phosphate glucohydrolase (MNXR15930_i), EC 3.2.1.86
   H2O + arbutin 6-phosphate ⇌ hydroquinone + beta-D-glucose 6-phosphate(2-)  (intracellular)
   Genes: LIN_RS00085 [lin0017] or LIN_RS01535 [lin0288] or LIN_RS01580 [lin0297] or LIN_RS01815 [lin0344] or LIN_RS02725 [lin0526] or LIN_RS02795 [lin0540] or LIN_RS03010 [lin0583] or LIN_RS04695 [lin0918] or LIN_RS12610 [lin2454] or LIN_RS15040 [lin2904]

34. Salicin 6-phosphate glucohydrolase (MNXR54928_i), EC 3.2.1.86
   H2O + salicin-6-phosphate ⇌ salicyl alcohol + beta-D-glucose 6-phosphate(2-)  (intracellular)
   Genes: LIN_RS00085 [lin0017] or LIN_RS01535 [lin0288] or LIN_RS01580 [lin0297] or LIN_RS01815 [lin0344] or LIN_RS02725 [lin0526] or LIN_RS02795 [lin0540] or LIN_RS03010 [lin0583] or LIN_RS04695 [lin0918] or LIN_RS12610 [lin2454] or LIN_RS15040 [lin2904]

35. ADP:D-glucose 6-phosphotransferase (MNXR18585_i), EC 2.7.1.147
   H(+) + AMP + beta-D-glucose 6-phosphate(2-) ⇌ beta-D-glucose + ADP  (intracellular)
   Genes: LIN_RS07025 [lin1376]

36. ADP:D-glucose 6-phosphotransferase (MNXR18584_i), EC 2.7.1.147
   H(+) + AMP + alpha-D-glucose 6-phosphate(2-) ⇌ ADP + alpha-D-glucose  (intracellular)
   Genes: LIN_RS07025 [lin1376]

37. ADP:D-fructose-6-phosphate 1-phosphotransferase (MNXR39702_i), EC 2.7.1.146
   H(+) + AMP + D-fructofuranose 1,6-bisphosphate(4-) ⇌ ADP + beta-D-fructofuranose 6-phosphate(2-)  (intracellular)
   Genes: LIN_RS04230 [lin0825] or pfkA [lin1606]

38. ATP:3-phospho-D-glycerate 1-phosphotransferase (MNXR4189_i), EC 2.7.2.3
   3-phosphonato-D-glyceroyl phosphate(4-) + ADP ⇌ 3-phospho-D-glycerate + ATP  (intracellular)
   Genes: LIN_RS13205 [lin2552]

39. Acetate:CoA ligase (AMP-forming) (MNXR453_i), EC 6.2.1.1
   diphosphate(3-) + AMP + acetyl-CoA(4-) ⇌ CoA + acetate + ATP  (intracellular)
   Genes: mbcS [lin2868]

40. Acetate:CoA ligase (ADP-forming) (MNXR9724_i), EC 6.2.1.13
   CoA + acetate + ATP ⇌ acetyl-CoA(4-) + ADP + phosphate  (intracellular)
   Genes: mbcS [lin2868]

Genes: LIN_RS01985, LIN_RS11520, LIN_RS11525, lap, pdhA, LIN_RS05335, ilvB, ilvN, alsS, LIN_RS05340, lpdA, LIN_RS01225, LIN_RS07990, LIN_RS09040, pyk, ndk, lin0432, eno, LIN_RS01560, LIN_RS02680, LIN_RS02920, LIN_RS02925, LIN_RS04645, LIN_RS06165, gpmA, gpmI, gap, LIN_RS01915, tpiA, pfkA, LIN_RS04230, LIN_RS05190, LIN_RS12765, LIN_RS13565, LIN_RS07025, LIN_RS13570, LIN_RS07190, LIN_RS07195, LIN_RS07200, LIN_RS13205, LIN_RS00085, LIN_RS01535, LIN_RS01580, LIN_RS01815, LIN_RS02725, LIN_RS02795, LIN_RS03010, LIN_RS04695, LIN_RS12610, LIN_RS15040, mbcS, pflB, nifJ